Sphingolipid metabolism in unclassified Parabacteroides (metagenomic species pangenome msp_0394)
Subsystem of Gut microbiome atlas model msp_0394, a genome-scale metabolic model of unclassified Parabacteroides (metagenomic species pangenome msp_0394). It holds 6 reactions.
The model file names no subsystems; reactions are grouped by the subsystem or pathway that their identifiers have in BiGG, VMH, KEGG or MetaCyc, so a group may be only a fragment of its pathway.

reaction | equation | compartment | EC | gene rule | PMID
rxn02409: beta-D-Galactosyl-1,4-beta-D-glucosylceramide galactohydrolase | H2O + LacCer → beta D-Galactose + Glucocerebroside | cytosol | 3.2.1.23 | - | -
rxn01089: D-Glucosyl-N-acylsphingosine glucohydrolase | H2O + Glucocerebroside → D-Glucose + Ceramide | cytosol | 3.2.1.45 | - | -
rxn02821: Acylneuraminyl hydrolase | H2O + GM4 → Neu5Ac + Cerebroside | cytosol | 3.2.1.18 | - | -
rxn06798: Sulfatide sulfohydrolase | H2O + Sulfatide → Sulfate + H+ + Cerebroside | cytosol | 3.1.6.1, 3.1.6.8 | - | -
rxn11567: beta-D-Galactosyl-1,4-beta-D-glucosylceramide galactohydrolase | H2O + LacCer → Galactose + Glucocerebroside | cytosol | 3.2.1.23 | - | -
rxn11587: Digalactosylceramide galactohydrolase | H2O + Digalactosylceramide → Galactose + Cerebroside | cytosol | 3.2.1.22 | - | -